# DVL2
Organism: Homo sapiens
Evidence: text mining, prediction, high-throughput screens or automatic expansion of pathway diagrams; not curated as such by hand
Identifier: O14641
Protein name: Segment polarity protein dishevelled homolog DVL-2

Text-mined or predicted regulation:
CCDC88C (Protein Daple) acts on DVL2 [REACH; PMID 32888647]
ULK1 (Serine/threonine-protein kinase ULK1) acts on DVL2 [Sparser; PMID 30497781]
MYC (Myc proto-oncogene protein) induces transcription of DVL2 [ExTRI; PMID 24628919]
Transcription factors without a cited paper, each regulates transcription of DVL2: ATF3, MAX, NFE2, NR3C1, USF1, USF2 [ENCODE-proximal]; E2F4, FOXA1 [PAZAR, DoRothEA confidence D]; FOS [ENCODE-proximal, PAZAR, DoRothEA confidence D]; SREBF1 [ReMap, DoRothEA confidence D]
Phosphorylation at Ser143 by PTEN [REACH, Sparser; PMID 26399523]
Phosphorylation at Thr224 by CCDC88C [REACH; PMID 32888647]
Phosphorylation at Ser254 by ULK1 [Sparser; PMID 30497781]